Glycogen biosynthesis in Prosthecochloris marina

Class: Glycan biosynthesis. Proteins placed by automatic annotation (unreviewed entries).

Member: starch synthase (EC 2.4.1.21). Genes: glgA (CR164_03245, A0A317T8U7)
  [(1->4)-alpha-D-glucosyl](n) + ADP-alpha-D-glucose = [(1->4)-alpha-D-glucosyl](n+1) + ADP + H(+) [RHEA:18189]
